L-proline biosynthesis in Porphyromonas gingivalis W83

Class: Amino-acid biosynthesis. Proteins placed by automatic annotation (unreviewed entries).

Other members. Genes: PG_1271 (Q7MV34)
